Pathway: Lysine degradation - Ewingella americana
KEGG pathway eame00310
Organism: Ewingella americana (Prokaryotes > Bacteria > Enterobacteria > Ewingella)
Projected from a reference pathway through KEGG orthologs, so not all of it need apply to this organism.
Only part of this genome's gene assignments is listed here.
Class: Metabolism > Amino acid metabolism

Reactions
5-Oxopentanoate <=> Glutarate. 5-Oxopentanoate + NAD+ + H2O <=> Glutarate + NADH + H+ (R02401, EC 1.2.1.20). Catalysed by succinate-semialdehyde dehydrogenase / glutarate-semialdehyde dehydrogenase: GXP68_14495, GXP68_18700, GXP68_21260, GXP68_22455, GXP68_23010, GXP68_23015.
Crotonoyl-CoA => (S)-3-Hydroxybutanoyl-CoA. (S)-3-Hydroxybutanoyl-CoA <=> Crotonoyl-CoA + H2O (R03026, EC 4.2.1.17). Catalysed by 3-hydroxyacyl-CoA dehydrogenase / enoyl-CoA hydratase / 3-hydroxybutyryl-CoA epimerase: fadJ (GXP68_06425); 3-hydroxyacyl-CoA dehydrogenase / enoyl-CoA hydratase / 3-hydroxybutyryl-CoA epimerase / enoyl-CoA isomerase: fadB (GXP68_19900).
(S)-3-Hydroxybutanoyl-CoA <=> Acetoacetyl-CoA. (S)-3-Hydroxybutanoyl-CoA + NAD+ <=> Acetoacetyl-CoA + NADH + H+ (R01975, EC 1.1.1.35). Catalysed by 3-hydroxyacyl-CoA dehydrogenase / enoyl-CoA hydratase / 3-hydroxybutyryl-CoA epimerase: fadJ; 3-hydroxyacyl-CoA dehydrogenase / enoyl-CoA hydratase / 3-hydroxybutyryl-CoA epimerase / enoyl-CoA isomerase: fadB.
Acetoacetyl-CoA => Acetyl-CoA. 2 Acetyl-CoA <=> CoA + Acetoacetyl-CoA (R00238, EC 2.3.1.9). Catalysed by acetyl-CoA C-acetyltransferase: GXP68_20060.
L-Lysine <=> D-Lysine (R00460, EC 5.1.1.10). Catalysed by amino-acid racemase: GXP68_06195.
[Dihydrolipoyllysine-residue succinyltransferase] S-glutaryldihydrolipoyllysine => Glutaryl-CoA. Glutaryl-CoA + Enzyme N6-(dihydrolipoyl)lysine <=> CoA + [Dihydrolipoyllysine-residue succinyltransferase] S-glutaryldihydrolipoyllysine (R02571, EC 2.3.1.61). Catalysed by 2-oxoglutarate dehydrogenase E2 component (dihydrolipoamide succinyltransferase): odhB (GXP68_14905).
Enzyme N6-(dihydrolipoyl)lysine => Enzyme N6-(lipoyl)lysine. Enzyme N6-(dihydrolipoyl)lysine + NAD+ <=> Enzyme N6-(lipoyl)lysine + NADH + H+ (R07618, EC 1.8.1.4). Catalysed by dihydrolipoyl dehydrogenase: lpdA (GXP68_17315).
L-Lysine => Cadaverine. L-Lysine <=> Cadaverine + CO2 (R00462, EC 4.1.1.18). Catalysed by lysine decarboxylase: GXP68_03665.
4-Trimethylammoniobutanal => 4-Trimethylammoniobutanoate. 4-Trimethylammoniobutanal + NAD+ + H2O <=> 4-Trimethylammoniobutanoate + NADH + H+ (R03283, EC 1.2.1.3). Catalysed by aldehyde dehydrogenase (NAD+): GXP68_01935, GXP68_16080.
